Pathway: Ascorbate and aldarate metabolism - Phytophthora sojae
KEGG pathway psoj00053
Organism: Phytophthora sojae (Eukaryotes > Protists > Stramenopiles > Oomycetes)
The steps and any description are KEGG's general ones. This genome's genes are matched to them by orthology.
Class: Metabolism > Carbohydrate metabolism

## UDP-GlcA/GalA biosynthesis, UDP-Glc => UDP-GlcA => UDP-GalA (module M00999, complete in this genome)
(1) UDP-glucose => UDP-glucuronate. UDP-glucose + H2O + 2 NAD+ <=> UDP-glucuronate + 2 NADH + 2 H+ (R00286, EC 1.1.1.22). Catalysed by UDPglucose 6-dehydrogenase: PHYSODRAFT_336944.
(2) UDP-glucuronate <=> UDP-D-galacturonate (R01385, EC 5.1.3.6). Catalysed by UDP-glucuronate 4-epimerase: PHYSODRAFT_319943, PHYSODRAFT_356174.

## UDP-GlcA biosynthesis, myo-inositol => GlcA => UDP-GlcA (module M00994, partly present)
(1) myo-Inositol => D-Glucuronate. myo-Inositol + Oxygen <=> D-Glucuronate + H2O (R01184, EC 1.13.99.1). Catalysed by inositol oxygenase: PHYSODRAFT_361566, PHYSODRAFT_522664.
(2) D-Glucuronate <=> D-Glucuronate 1-phosphate. Reaction R01476. No gene is listed for this step.
(3) D-Glucuronate 1-phosphate => UDP-glucuronate. UTP + D-Glucuronate 1-phosphate <=> Diphosphate + UDP-glucuronate (R01381, EC 2.7.7.64). Catalysed by UDP-sugar pyrophosphorylase: PHYSODRAFT_312734.

## Further reactions
D-Glucuronate <=> L-Gulonate. L-Gulonate + NADP+ <=> D-Glucuronate + NADPH + H+ (R01481, EC 1.1.1.2). Catalysed by alcohol dehydrogenase (NADP+): PHYSODRAFT_257013, PHYSODRAFT_287118, PHYSODRAFT_287119, PHYSODRAFT_325872, PHYSODRAFT_337582, PHYSODRAFT_338154, PHYSODRAFT_347561, PHYSODRAFT_355296, PHYSODRAFT_355299, PHYSODRAFT_548576, PHYSODRAFT_563676.
L-Gulonate <=> L-Gulono-1,4-lactone. L-Gulono-1,4-lactone + H2O <=> L-Gulonate (R02933, EC 3.1.1.17). Catalysed by gluconolactonase: PHYSODRAFT_251626, PHYSODRAFT_319344.
L-Galactono-1,4-lactone => Ascorbate. L-Galactono-1,4-lactone + 2 Ferricytochrome c <=> Ascorbate + 2 Ferrocytochrome c + 2 H+ (R00640, EC 1.3.2.3). Catalysed by L-galactono-1,4-lactone dehydrogenase: PHYSODRAFT_485337.
D-Glucuronolactone <=> D-Glucarate. D-Glucuronolactone + NAD+ + 2 H2O <=> D-Glucarate + NADH + H+ (R02957, EC 1.2.1.3). Catalysed by aldehyde dehydrogenase (NAD+): PHYSODRAFT_256563, PHYSODRAFT_352984, PHYSODRAFT_353899, PHYSODRAFT_483906, PHYSODRAFT_501339, PHYSODRAFT_541556, PHYSODRAFT_556984; aldehyde dehydrogenase family 7 member A1: PHYSODRAFT_353879.
2,5-Dioxopentanoate <=> 2-Oxoglutarate. 2,5-Dioxopentanoate + NADP+ + H2O <=> 2-Oxoglutarate + NADPH + H+ (R00264, EC 1.2.1.3). Catalysed by aldehyde dehydrogenase (NAD+): PHYSODRAFT_256563, PHYSODRAFT_352984, PHYSODRAFT_353899, PHYSODRAFT_483906, PHYSODRAFT_501339, PHYSODRAFT_541556, PHYSODRAFT_556984.
Ascorbate => Dehydroascorbate. Ascorbate + 2 Ferricytochrome c <=> Dehydroascorbate + 2 Ferrocytochrome c + 2 H+ (R07679, EC 1.3.2.3). Catalysed by L-galactono-1,4-lactone dehydrogenase: PHYSODRAFT_485337.

## Modules complete in this genome
UDP-GlcA/GalA biosynthesis, UDP-Glc => UDP-GlcA => UDP-GalA (M00999)
